Pathway: ATP-dependent chromatin remodeling - Salmo trutta (river trout)
KEGG pathway stru03082
Organism: Salmo trutta (river trout) (Eukaryotes > Animals > Fishes > other Teleostei)
Derived from the reference map by orthology, which does not show that the pathway is active here.
Class: Genetic Information Processing > Chromosome

Genes
* 115191783: SWI/SNF-related matrix-associated actin-dependent regulator of chromatin subfamily A member 5 [K11654; EC 5.6.2.-]
* 115202247: SWI/SNF-related matrix-associated actin-dependent regulator of chromatin subfamily A member 5-like [K11654; EC 5.6.2.-]
* 115162071: bromodomain adjacent to zinc finger domain protein 1A-like isoform X1 [K11655]
* baz1a (115172353): bromodomain adjacent to zinc finger domain protein 1A isoform X1 [K11655]
* 115163200: tyrosine-protein kinase BAZ1B-like isoform X1 [K11658]
* 115206145: tyrosine-protein kinase BAZ1B-like isoform X1 [K11658]
* 115168363: bromodomain adjacent to zinc finger domain protein 2A-like isoform X1 [K15224]
* 115166174: bromodomain adjacent to zinc finger domain protein 2A-like isoform X1 [K15224]
* baz2b (115156073): bromodomain adjacent to zinc finger domain protein 2B isoform X1 [K26167]
* 115160709: bromodomain adjacent to zinc finger domain protein 2B-like isoform X1 [K26167]
* 115174003: chromatin accessibility complex protein 1-like [K11656]
* 115175512: chromatin accessibility complex protein 1-like [K11656]
* pole3 (115160013): DNA polymerase epsilon subunit 3 [K02326; EC 2.7.7.7]
* rsf1a (115206251): remodeling and spacing factor 1-like isoform X1 [K11657]
* 115148631: remodeling and spacing factor 1-like isoform X1 [K11657]
* 115154119: remodeling and spacing factor 1-like [K11657]
* 115162825: remodeling and spacing factor 1-like [K11657]
* 115154527: SWI/SNF-related matrix-associated actin-dependent regulator of chromatin subfamily A member 5-like [K11727; EC 5.6.2.-]
* smarca1 (115149067): SWI/SNF-related matrix-associated actin-dependent regulator of chromatin subfamily A member 5 [K11727; EC 5.6.2.-]
* 115171378: nucleosome-remodeling factor subunit BPTF-like isoform X1 [K11728]
* 115178355: nucleosome-remodeling factor subunit BPTF-like isoform X1 [K11728]
* bptf (115201834): nucleosome-remodeling factor subunit BPTF-like isoform X1 [K11728]
* 115208590: nucleosome-remodeling factor subunit BPTF-like isoform X1 [K11728]
* rbbp7 (115188778): histone-binding protein RBBP7 isoform X1 [K10752]
* 115176297: histone-binding protein RBBP4-like [K10752]
* 115162409: histone-binding protein RBBP4 [K10752]
* 115172688: histone-binding protein RBBP4-like isoform X1 [K10752]
* c19h17orf49 (115154397): chromatin complexes subunit BAP18 [K23406]
* 115148942: chromatin complexes subunit BAP18-like [K23406]
* 115194624: chromatin complexes subunit BAP18-like isoform X1 [K23406]
* zgc:92664 (115198573): chromatin complexes subunit BAP18-like isoform X1 [K23406]
* 115152229: cat eye syndrome critical region protein 2 homolog [K25830]
* 115197431: cat eye syndrome critical region protein 2-like isoform X1 [K25830]
* chd3 (115194293): chromodomain-helicase-DNA-binding protein 3-like isoform X1 [K11642; EC 5.6.2.-]
* 115198296: chromodomain-helicase-DNA-binding protein 3-like isoform X1 [K11642; EC 5.6.2.-]
* 115187718: chromodomain-helicase-DNA-binding protein 4-like isoform X1 [K11643; EC 5.6.2.-]
* 115175952: chromodomain-helicase-DNA-binding protein 4-like isoform X1 [K11643; EC 5.6.2.-]
* 115173514: chromodomain-helicase-DNA-binding protein 4-like isoform X1 [K11643; EC 5.6.2.-]
* 115174133: probable histone deacetylase 1-B [K06067; EC 3.5.1.98]
* 115176317: probable histone deacetylase 1-B [K06067; EC 3.5.1.98]
* 115162437: probable histone deacetylase 1-B [K06067; EC 3.5.1.98]
* 115172722: probable histone deacetylase 1-B [K06067; EC 3.5.1.98]
* 115194183: histone deacetylase 2 [K06067; EC 3.5.1.98]
* 115160163: methyl-CpG-binding domain protein 2-like [K11590]
* 115149550: methyl-CpG-binding domain protein 2-like [K11590]
* 115192630: methyl-CpG-binding domain protein 3-like isoform X1 [K11591]
* 115169415: methyl-CpG-binding domain protein 3-like [K11591]
* 115158248: methyl-CpG-binding domain protein 3-like isoform X1 [K11591]
* 115194134: metastasis-associated protein MTA2-like isoform X1 [K11660]
* 115162027: metastasis-associated protein MTA1-like [K11660]
* mta1 (115172281): metastasis-associated protein MTA1-like [K11660]
* 115156891: metastasis-associated protein MTA3-like [K11660]
* 115201187: metastasis-associated protein MTA3-like [K11660]
* 115198145: metastasis-associated protein MTA2-like isoform X1 [K11660]
* 115173688: transcriptional repressor p66-beta-like isoform X1 [K23194]
* 115169368: transcriptional repressor p66 alpha-like isoform X1 [K23194]
* 115175784: transcriptional repressor p66-beta-like isoform X1 [K23194]
* 115158208: transcriptional repressor p66-alpha-like isoform X1 [K23194]
* 115176710: transcriptional repressor p66-beta-like isoform X1 [K23194]
* 115179926: transcriptional repressor p66-beta-like isoform X1 [K23194]
* 115157425: transcriptional repressor p66 alpha-like isoform X1 [K23194]
* 115151802: transcriptional repressor p66-alpha-like isoform X1 [K23194]
* phf6 (115205549): PHD finger protein 6 [K23310]
* 115155851: uncharacterized protein LOC115155851 [K23310]
* 115186318: uncharacterized protein LOC115186318 [K23310]
* 115149303: cyclin-dependent kinase 2-associated protein 1-like isoform X1 [K26454]
* 115164481: cyclin-dependent kinase 2-associated protein 1-like isoform X1 [K26454]
* 115159248: cyclin-dependent kinase 2-associated protein 1-like [K26454]
* 115202109: cyclin-dependent kinase 2-associated protein 2-like [K26455]
* 115191958: cyclin-dependent kinase 2-associated protein 2-like [K26455]
* smarca4a (115171354): transcription activator BRG1-like isoform X1 [K11647; EC 5.6.2.-]
* 115178267: transcription activator BRG1-like isoform X1 [K11647; EC 5.6.2.-]
* 115147373: transcription activator BRG1 isoform X1 [K11647; EC 5.6.2.-]
* smarca2 (115200695): probable global transcription activator SNF2L2 isoform X1 [K11647; EC 5.6.2.-]
* smarcb1b (115159988): SWI/SNF-related matrix-associated actin-dependent regulator of chromatin subfamily B member 1-A isoform X1 [K11648]
* 115164681: SWI/SNF-related matrix-associated actin-dependent regulator of chromatin subfamily B member 1 [K11648]
* 115203759: SWI/SNF-related matrix-associated actin-dependent regulator of chromatin subfamily B member 1 isoform X1 [K11648]
* 115173900: SWI/SNF complex subunit SMARCC1-like [K11649]
* 115176724: SWI/SNF complex subunit SMARCC1-like isoform X1 [K11649]
* 115179190: SWI/SNF complex subunit SMARCC1-like isoform X1 [K11649]
* 115150585: SWI/SNF complex subunit SMARCC2-like [K11649]
* smarcc2 (115207820): SWI/SNF complex subunit SMARCC2-like isoform X1 [K11649]
* smarcd2 (115161982): SWI/SNF-related matrix-associated actin-dependent regulator of chromatin subfamily D member 2 [K11650]
* smarcd3 (115154766): SWI/SNF-related matrix-associated actin-dependent regulator of chromatin subfamily D member 3 isoform X1 [K11650]
* 115150051: SWI/SNF-related matrix-associated actin-dependent regulator of chromatin subfamily D member 1-like [K11650]
* 115207300: SWI/SNF-related matrix-associated actin-dependent regulator of chromatin subfamily D member 1 [K11650]
* 115195756: SWI/SNF-related matrix-associated actin-dependent regulator of chromatin subfamily D member 3-like isoform X1 [K11650]
* 115171267: SWI/SNF-related matrix-associated actin-dependent regulator of chromatin subfamily E member 1-like isoform X1 [K11651]
* 115178335: SWI/SNF-related matrix-associated actin-dependent regulator of chromatin subfamily E member 1-like [K11651]
* 115208677: SWI/SNF-related matrix-associated actin-dependent regulator of chromatin subfamily E member 1-like [K11651]
* 115199702: SWI/SNF-related matrix-associated actin-dependent regulator of chromatin subfamily E member 1-like isoform X1 [K11651]
* 115188892: actin, cytoplasmic 1 [K05692]
* 115188893: actin, cytoplasmic 1 [K05692]
* 115157968: actin-like protein 6A [K11340]
* 115151526: actin-like protein 6A [K11340]
* 115154222: B-cell CLL/lymphoma 7 protein family member B-A-like [K25605]
* 115159258: B-cell CLL/lymphoma 7 protein family member A-like isoform X1 [K25605]
* 115163210: B-cell CLL/lymphoma 7 protein family member B-B-like [K25605]
* 115164485: B-cell CLL/lymphoma 7 protein family member A-like [K25605]
* 115148258: B-cell CLL/lymphoma 7 protein family member A-like [K25605]
* 115148754: B-cell CLL/lymphoma 7 protein family member B-A-like [K25605]
* 115206156: B-cell CLL/lymphoma 7 protein family member B-B-like [K25605]
* bcl7a (115200155): B-cell CLL/lymphoma 7 protein family member A isoform X1 [K25605]
* 115168379: calcium-responsive transactivator-like isoform X1 [K15623]
* 115169655: protein SSXT-like isoform X1 [K15623]
* 115166157: calcium-responsive transactivator-like isoform X1 [K15623]
* 115157115: protein SSXT-like isoform X1 [K15623]
* arid1ab (115173747): AT-rich interactive domain-containing protein 1A-like isoform X1 [K11653]
* arid1aa (115184560): AT-rich interactive domain-containing protein 1A-like isoform X1 [K11653]
* 115174973: AT-rich interactive domain-containing protein 1B-like isoform X1 [K11653]
* 115175474: AT-rich interactive domain-containing protein 1A-like isoform X1 [K11653]
* 115162467: AT-rich interactive domain-containing protein 1B-like isoform X1 [K11653]
* 115172096: AT-rich interactive domain-containing protein 1B-like [K11653]
* 115194902: AT-rich interactive domain-containing protein 1B-like isoform X1 [K11653]
* 115184029: zinc finger protein DPF3-like [K22198]
* 115162354: zinc finger protein DPF3-like isoform X1 [K22198]
* dpf3 (115155006): zinc finger protein DPF3-like isoform X1 [K22198]
* dpf1 (115163148): zinc finger protein neuro-d4-like [K22198]
* 115172636: zinc finger protein DPF3-like [K22198]
* 115206101: zinc finger protein neuro-d4-like isoform X1 [K22198]
* 115168607: zinc finger protein ubi-d4-like [K13196]
* dpf2 (115154708): zinc finger protein ubi-d4-like isoform X1 [K13196]
* 115204316: zinc finger protein ubi-d4-like isoform X1 [K13196]
* 115205592: zinc finger protein ubi-d4-like [K13196]
* 115180322: AT-rich interactive domain-containing protein 2-like isoform X1 [K11765]
* 115199031: AT-rich interactive domain-containing protein 2-like isoform X1 [K11765]
* 115150329: protein polybromo-1-like isoform X1 [K11757]
* pbrm1 (115207898): LOW QUALITY PROTEIN: protein polybromo-1 [K11757]
* pbrm1l (115208098): protein polybromo-1-like isoform X1 [K11757]
* brd7 (115167033): bromodomain-containing protein 7 [K11723]
* 115203288: bromodomain-containing protein 7-like [K11723]
* 115152862: PHD finger protein 10-like [K22197]
* phf10 (115201466): PHD finger protein 10 [K22197]
* 115187605: bromodomain-containing protein 9-like isoform X1 [K22184]
* 115187606: bromodomain-containing protein 9-like isoform X1 [K22184]
* 115163941: BRD4-interacting chromatin-remodeling complex-associated protein-like [K25612]
* 115206880: BRD4-interacting chromatin-remodeling complex-associated protein-like [K25612]
* 115156634: BRD4-interacting chromatin-remodeling complex-associated protein-like [K25613]
* bicral (115201222): BRD4-interacting chromatin-remodeling complex-associated protein-like isoform X1 [K25613]
* ino80 (115154476): chromatin-remodeling ATPase INO80 [K11665; EC 5.6.2.-]
* ino80b (115194452): INO80 complex subunit B-like isoform X1 [K11666]
* 115198440: LOW QUALITY PROTEIN: INO80 complex subunit B-like [K11666]
* 115184356: INO80 complex subunit C-like [K11667]
* 115176758: INO80 complex subunit C-like [K11667]
* 115155493: INO80 complex subunit D-like isoform X1 [K11668]
* ino80d (115160799): INO80 complex subunit D [K11668]
* ino80e (115180725): INO80 complex subunit E isoform X1 [K11669]
* 115189079: TCF3 fusion partner homolog isoform X1 [K11670]
* 115177117: TCF3 fusion partner homolog isoform X1 [K11670]
* 115154731: nuclear factor related to kappa-B-binding protein-like isoform X1 [K11671]
* 115204349: nuclear factor related to kappa-B-binding protein-like isoform X1 [K11671]
* mcrs1 (115207956): microspherule protein 1-like isoform X1 [K11674]
* 115192345: ubiquitin carboxyl-terminal hydrolase isozyme L5 isoform X1 [K05610; EC 3.4.19.12]
* 115158570: ubiquitin carboxyl-terminal hydrolase isozyme L5-like isoform X1 [K05610; EC 3.4.19.12]
* ruvbl1 (115150553): ruvB-like 1 [K04499; EC 5.6.2.4]
* 115207856: ruvB-like 1 [K04499; EC 5.6.2.4]
* ruvbl2 (115154973): ruvB-like 2 [K11338; EC 5.6.2.3]
* actr5 (115166202): actin-related protein 5 [K11672]
* actr8 (115168314): actin-related protein 8 [K11673]
* 115174495: transcriptional repressor protein YY1-like isoform X1 [K09201]
* 115162647: transcriptional repressor protein YY1-like [K09201]
* 115171543: transcriptional repressor protein YY1-like isoform X1 [K09201]
* 115172916: transcriptional repressor protein YY1-like [K09201]
* srcap (115163256): uncharacterized protein LOC115163256 [K11661; EC 5.6.2.-]
* 115201029: helicase SRCAP-like isoform X1 [K11661; EC 5.6.2.-]
* dmap1 (115151561): DNA methyltransferase 1-associated protein 1 isoform X1 [K11324]
* 115189927: YEATS domain-containing protein 4 [K11341]
* 115189957: YEATS domain-containing protein 4 [K11341]
* vps72a (115173334): vacuolar protein sorting-associated protein 72 homolog isoform X1 [K11664]
* 115182696: histone H2A [K11251]
* 115182698: histone H2A [K11251]
* 115190156: histone H2A [K11251]
* 115190157: histone H2A [K11251]
* 115190158: histone H2A [K11251]
* 115193845: core histone macro-H2A.2-like [K11251]
* 115153153: core histone macro-H2A.2-like [K11251]
* macroh2a1 (115153879): core histone macro-H2A.1 isoform X1 [K11251]
* h2ax (115154962): histone H2AX [K11251]
* h2az2b (115159887): histone H2A.V [K11251]
* 115164105: histone H2A.V-like [K11251]
* 115179394: late histone H2A.2.2-like [K11251]
* 115148664: histone H2A-like [K11251]
* h2az2a (115200527): histone H2A.V isoform X1 [K11251]
* 115194220: histone H2A.Z [K11251]
* 115196339: late histone H2A.2.2-like [K11251]
* 115203799: histone H2A.V [K11251]
* 115198230: histone H2A.Z [K11251]
* actr6 (115197344): actin-related protein 6 [K11662]
* znhit1 (115148240): zinc finger HIT domain-containing protein 1 [K11663]
* 115198203: zinc finger HIT domain-containing protein 1-like [K11663]
* ep400 (115164609): E1A-binding protein p400-like isoform X1 [K11320; EC 5.6.2.-]
* 115200036: E1A-binding protein p400-like isoform X1 [K11320; EC 5.6.2.-]
* trrap (115201374): transformation/transcription domain-associated protein isoform X1 [K08874]
* 115184155: mortality factor 4-like protein 1 [K11339]
* 115184156: mortality factor 4-like protein 1 [K11339]
* 115168618: MRG/MORF4L-binding protein-like [K11343]
* 115165960: MRG/MORF4L-binding protein-like isoform X1 [K11343]
* 115169166: bromodomain-containing protein 8-like isoform X1 [K11321]
* 115154816: bromodomain-containing protein 8-like isoform X1 [K11321]
* brd8 (115204428): bromodomain-containing protein 8 isoform X1 [K11321]
* 115205556: bromodomain-containing protein 8-like isoform X1 [K11321]
* 115180527: inhibitor of growth protein 3-like isoform X1 [K11319]
* ing3 (115198812): inhibitor of growth protein 3 [K11319]
* 115169832: enhancer of polycomb homolog 1-like isoform X1 [K11322]
* 115153988: enhancer of polycomb homolog 1-like isoform X1 [K11322]
* 115155536: enhancer of polycomb homolog 2-like isoform X1 [K11322]
* 115160848: enhancer of polycomb homolog 2-like isoform X1 [K11322]
* 115156866: enhancer of polycomb homolog 1-like isoform X1 [K11322]
* 115195873: enhancer of polycomb homolog 1-like isoform X1 [K11322]
* 115174084: chromatin modification-related protein MEAF6 isoform X1 [K11344]
* 115175602: chromatin modification-related protein MEAF6-like isoform X1 [K11344]
* 115154702: histone acetyltransferase KAT5-like isoform X1 [K11304; EC 2.3.1.48]
* 115204311: histone acetyltransferase KAT5-like [K11304; EC 2.3.1.48]
